One subsystem of EMBL GEMs Shewanella mangrovi YQH10, a genome-scale metabolic model of Shewanella mangrovi YQH10: 5 reactions and 6 genes.
The model file names no subsystems; reactions are grouped by the subsystem or pathway that their identifiers have in BiGG, VMH, KEGG or MetaCyc, so a group may be only a fragment of its pathway.

- L-Glutamine + H2O => L-Glutamate + Ammonium in the periplasm. Glutaminase (EC 6.3.5.5), encoded by WP_037439578.1.
- ATP + L-Glutamate + Ammonium => ADP + L-Glutamine + H+ + Phosphate in the cytosol. Glutamine synthetase (EC 6.3.1.2), encoded by WP_037442254.1.
- L-Glutamine + H2O => L-Glutamate + Ammonium in the cytosol. Glutaminase (EC 6.3.5.5), encoded by WP_052074454.1.
- L-Glutamate + H2O + NAD+ => 2-Oxoglutarate + H+ + NADH + Ammonium in the cytosol. Glutamate dehydrogenase  NAD (EC 1.4.1.4), encoded by WP_037439896.1.
- 2-Oxoglutarate + L-Glutamine + H+ + NADPH => 2 L-Glutamate + NADP+ in the cytosol. Glutamate synthase (NADPH) (EC 1.4.1.13), encoded by WP_037441308.1 and WP_037441481.1.

Genes: WP_037442254.1, WP_037439896.1, WP_052074454.1, WP_037439578.1, WP_037441308.1, WP_037441481.1

Subsystem: Glutamate metabolism